One subsystem of EMBL GEMs Acidisphaera rubrifaciens HS AP3, a genome-scale metabolic model of Acidisphaera rubrifaciens HS AP3: 6 reactions and 6 genes.
The model file names no subsystems; reactions are grouped by the subsystem or pathway that their identifiers have in BiGG, VMH, KEGG or MetaCyc, so a group may be only a fragment of its pathway.

1. Gamma-hydroxybutyrate dehydrogenase (NADPH), EC 1.1.1.-, 1.1.1.
   H+ + NADPH + Succinic semialdehyde ⇌ Gamma-hydroxybutyrate + NADP+  (cytosol)
   Genes: WP_048862665.1

2. 3-oxoacid CoA-transferase (Succinyl-CoA: 4-hydroxybutanoate)
   Gamma-hydroxybutyrate + Succinyl-CoA ⇌ Succinate + 4-Hydroxybutanoyl-CoA  (cytosol)

3. Inositol 2-dehydrogenase, EC 1.1.1.18
   Myo-Inositol + NAD+ → H+ + NADH + 2-Inosose  (cytosol)
   Genes: WP_048860614.1

4. 3-oxoacid CoA-transferase (Succinyl-CoA: acetoacetate), EC 2.8.3.5
   Acetoacetate + Succinyl-CoA → Acetoacetyl-CoA + Succinate  (cytosol)
   Genes: WP_048861400.1 or WP_048861406.1 or (WP_048861400.1 and WP_048861406.1)

5. Pyruvate,phosphate dikinase., EC 2.7.9.1
   ATP + Phosphate + Pyruvate → AMP + H+ + Phosphoenolpyruvate + Diphosphate  (cytosol)
   Genes: WP_048862100.1

6. Vinylacetyl-CoA Delta-isomerase, EC 5.3.3.3
   Vinylacetyl-CoA ⇌ Crotonoyl-CoA  (cytosol)
   Genes: WP_048860286.1

Subsystem: Central Metabolism